Organism: Brassica napus
Source: MapMan bin assignment (PLAZA 5.0)

Genes assigned to this bin (4):
A01p03970, A08p16780, C01p04280, C03p85740

MapMan bin: Cytoskeleton organisation > microfilament network > actin organisation > regulator protein (CAP1)
Identifier: 20.2.3.2
Parent bin: Cytoskeleton organisation > microfilament network > actin organisation
